MapMan bin: Photosynthesis > photorespiration > glycolate oxidase
Species: Setaria italica
Database: MapMan bin assignment (PLAZA 5.0)
Identifier: 1.3.2
Parent bin: Photosynthesis > photorespiration

Genes assigned to this bin (4):
Seita.2G034400, Seita.7G242800, Seita.7G242900, Seita.9G064200
